Nucleotide Salvage Pathway in Streptococcus pseudoporcinus LQ 940 04
Subsystem of EMBL GEMs Streptococcus pseudoporcinus LQ 940 04, a genome-scale metabolic model of Streptococcus pseudoporcinus LQ 940 04. It holds 88 reactions and 40 genes.
The model file names no subsystems; reactions are grouped by the subsystem or pathway that their identifiers have in BiGG, VMH, KEGG or MetaCyc, so a group may be only a fragment of its pathway.

reaction | equation | compartment | EC | gene rule | PMID
23PDE2pp: 2',3'-cyclic-nucleotide phosphodiesterase (UMP) (periplasm) | 2',3'-Cyclic UMP + H2O => 3'-UMP + H+ | periplasm | 3.1.4.16 | EL147_RS04570 [WP_007895292_1] | -
3NTD2pp: 3'-nucleotidase (UMP) (periplasm) | 3'-UMP + H2O => Phosphate + Uridine | periplasm | 3.1.3.6 | EL147_RS04570 [WP_007895292_1] | -
23PDE4pp: 2',3'-cyclic-nucleotide phosphodiesterase (CMP) (periplasm) | 2',3'-Cyclic CMP + H2O => 3'-cmp + H+ | periplasm | 3.1.4.16 | EL147_RS04570 [WP_007895292_1] | -
3NTD4pp: 3'-nucleotidase (CMP) (periplasm) | 3'-cmp + H2O => Cytidine + Phosphate | periplasm | 3.1.3.6 | EL147_RS04570 [WP_007895292_1] | -
23PDE7pp: 2',3'-cyclic-nucleotide phosphodiesterase (AMP) (periplasm) | 2',3'-Cyclic AMP + H2O => 3'-AMP + H+ | periplasm | 3.1.4.16 | EL147_RS04570 [WP_007895292_1] | -
3NTD7pp: 3'-nucleotidase (AMP) (periplasm) | 3'-AMP + H2O => Adenosine + Phosphate | periplasm | 3.1.3.6 | EL147_RS04570 [WP_007895292_1] | -
23PDE9pp: 2',3'-cyclic-nucleotide phosphodiesterase (GMP) (periplasm) | 2',3'-Cyclic GMP + H2O => 3'-GMP + H+ | periplasm | 3.1.4.16 | EL147_RS04570 [WP_007895292_1] | -
3NTD9pp: 3'-nucleotidase (GMP) (periplasm) | 3'-GMP + H2O => Guanosine + Phosphate | periplasm | 3.1.3.6 | EL147_RS04570 [WP_007895292_1] | -
ADK1: Adenylate kinase | AMP + ATP <=> 2 ADP | cytosol | 2.7.4.3 | EL147_RS05570 [WP_007892004_1] | -
ATPHs: ATP amine hydrolysis (spontaneous) | ATP + H+ + H2O => ITP + Ammonium | cytosol | 3.5.4.18 | none (spontaneous) | -
NTP10: Nucleoside-triphosphatase (ITP) | H2O + ITP => H+ + IDP + Phosphate | cytosol | 3.6.1.5 | rsgA [WP_007892529_1] | -
NTPP9: Nucleoside triphosphate pyrophosphorylase (itp) | H2O + ITP => H+ + IMP + Diphosphate | cytosol | 3.6.1.8 | EL147_RS08475 [WP_007894959_1] | -
NTD11: 5'-nucleotidase (IMP) | H2O + IMP => Inosine + Phosphate | cytosol | 3.1.3.5 | EL147_RS03600 [WP_007893983_1] | -
PUNP5: Purine-nucleoside phosphorylase (Inosine) | Inosine + Phosphate <=> Hypoxanthine + Alpha-D-Ribose 1-phosphate | cytosol | 2.4.2.15 | EL147_RS01775 [WP_007893133_1] or deoD [WP_007893380_1] | -
HXPRT: Hypoxanthine phosphoribosyltransferase (Hypoxanthine) | Hypoxanthine + 5-Phospho-alpha-D-ribose 1-diphosphate => IMP + Diphosphate | cytosol | 2.4.2.8 | hpt [WP_007891595_1] | -
PUNP6: Purine-nucleoside phosphorylase (Deoxyinosine) | Deoxyinosine + Phosphate <=> 2-Deoxy-D-ribose 1-phosphate + Hypoxanthine | cytosol | 2.4.2.4 | EL147_RS01775 [WP_007893133_1] or deoD [WP_007893380_1] | -
DURIPP: Deoxyuridine phosphorylase | Deoxyuridine + Phosphate <=> 2-Deoxy-D-ribose 1-phosphate + Uracil | cytosol | 2.4.2.4 | EL147_RS01300 [WP_007893025_1] or EL147_RS01775 [WP_007893133_1] or deoD [WP_007893380_1] | -
PUNP2: Purine-nucleoside phosphorylase (Deoxyadenosine) | Deoxyadenosine + Phosphate <=> 2-Deoxy-D-ribose 1-phosphate + Adenine | cytosol | 2.4.2.1 | EL147_RS01775 [WP_007893133_1] or deoD [WP_007893380_1] | -
PUNP4: Purine-nucleoside phosphorylase (Deoxyguanosine) | Deoxyguanosine + Phosphate <=> 2-Deoxy-D-ribose 1-phosphate + Guanine | cytosol | 2.4.2.4 | EL147_RS01775 [WP_007893133_1] or deoD [WP_007893380_1] | -
TMDPP: Thymidine phosphorylase | Phosphate + Thymidine <=> 2-Deoxy-D-ribose 1-phosphate + Thymine | cytosol | 2.4.2.4 | EL147_RS01300 [WP_007893025_1] | -
GUAPRT: Guanine phosphoribosyltransferase | Guanine + 5-Phospho-alpha-D-ribose 1-diphosphate => GMP + Diphosphate | cytosol | 2.4.2.8 | hpt [WP_007891595_1] or EL147_RS02245 [WP_007893330_1] | -
GK1: Guanylate kinase (GMP:ATP) | ATP + GMP <=> ADP + GDP | cytosol | 2.7.4.8 | gmk [WP_007892971_1] | -
NTD9: 5'-nucleotidase (GMP) | GMP + H2O => Guanosine + Phosphate | cytosol | 3.1.3.5 | EL147_RS03600 [WP_007893983_1] or EL147_RS04570 [WP_007895292_1] | -
PUNP3: Purine-nucleoside phosphorylase (Guanosine) | Guanosine + Phosphate <=> Guanine + Alpha-D-Ribose 1-phosphate | cytosol | 2.4.2.15 | EL147_RS01775 [WP_007893133_1] or deoD [WP_007893380_1] | -
PUNP1: Purine-nucleoside phosphorylase (Adenosine) | Adenosine + Phosphate <=> Adenine + Alpha-D-Ribose 1-phosphate | cytosol | 2.4.2.1 | EL147_RS01775 [WP_007893133_1] or deoD [WP_007893380_1] | -
ADPT: Adenine phosphoribosyltransferase | Adenine + 5-Phospho-alpha-D-ribose 1-diphosphate => AMP + Diphosphate | cytosol | 2.4.2.8 | purR [WP_007892515_1] or EL147_RS02245 [WP_007893330_1] | -
PUNP7: Purine-nucleoside phosphorylase (Xanthosine) | Phosphate + Xanthosine <=> Alpha-D-Ribose 1-phosphate + Xanthine | cytosol | 2.4.2.1 | EL147_RS01775 [WP_007893133_1] or deoD [WP_007893380_1] | -
PYNP2r: Pyrimidine-nucleoside phosphorylase (uracil) | Phosphate + Uridine <=> Alpha-D-Ribose 1-phosphate + Uracil | cytosol | 2.4.2.3 | EL147_RS01300 [WP_007893025_1] | -
UPPRT: Uracil phosphoribosyltransferase | 5-Phospho-alpha-D-ribose 1-diphosphate + Uracil => Diphosphate + UMP | cytosol | 2.4.2.9 | pyrR [WP_007894276_1] or upp [WP_007895697_1] | -
NTD2: 5'-nucleotidase (UMP) | H2O + UMP => Phosphate + Uridine | cytosol | 3.1.3.5 | EL147_RS09470 [WP_007892814_1] or EL147_RS01825 [WP_007893071_1] or EL147_RS03600 [WP_007893983_1] or EL147_RS04570 [WP_007895292_1] | -
URIK1: Uridine kinase  ATPUridine | ATP + Uridine => ADP + H+ + UMP | cytosol | 2.7.1.48 | udk [WP_007894681_1] | -
UMPK: UMP kinase | ATP + UMP <=> ADP + UDP | cytosol | 2.7.4.4 | cmk [WP_007894338_1] or pyrH [WP_007895800_1] | -
URIK2: Uridine kinase (GTP:Uridine) | GTP + Uridine => GDP + H+ + UMP | cytosol | 2.7.1.48 | udk [WP_007894681_1] | -
XPPT: Xanthine phosphoribosyltransferase | 5-Phospho-alpha-D-ribose 1-diphosphate + Xanthine => Diphosphate + Xanthosine 5'-phosphate | cytosol | 2.4.2.8 | EL147_RS00920 [WP_007891384_1] or purR [WP_007892515_1] | -
NTD10: 5'-nucleotidase (XMP) | H2O + Xanthosine 5'-phosphate => Phosphate + Xanthosine | cytosol | 3.1.3.5 | EL147_RS03600 [WP_007893983_1] or EL147_RS04570 [WP_007895292_1] | -
CMPN: CMP nucleosidase | CMP + H2O => Cytosine + Alpha-D-Ribose 5-phosphate | cytosol | 3.2.2.10 | - | -
CSND: Cytosine deaminase | Cytosine + H+ + H2O => Ammonium + Uracil | cytosol | 3.5.4.1 | tadA [WP_007892588_1] | -
CYTK1: Cytidylate kinase (CMP) | ATP + CMP <=> ADP + CDP | cytosol | 2.7.4.25 | cmk [WP_007894338_1] | -
NDPK3: Nucleoside-diphosphate kinase (ATP:CDP) | ATP + CDP <=> ADP + CTP | cytosol | 2.7.4.6 | ndk [WP_007893116_1] | -
NTP5: Nucleoside-triphosphatase (CTP) | CTP + H2O => CDP + H+ + Phosphate | cytosol | 3.6.1.5 | rsgA [WP_007892529_1] | -
RNDR3: Ribonucleoside-diphosphate reductase (CDP) | CDP + Reduced thioredoxin => DCDP + H2O + Oxidized thioredoxin | cytosol | 1.17.4.1 | trxA [WP_007892545_1] or (nrdF [WP_007894771_1] and nrdE [WP_007894803_1]) | -
CYTK2: Cytidylate kinase (dCMP) | ATP + DCMP <=> ADP + DCDP | cytosol | 2.7.4.25 | cmk [WP_007894338_1] | -
NDPK7: Nucleoside-diphosphate kinase (ATP:dCDP) | ATP + DCDP <=> ADP + DCTP | cytosol | 2.7.4.6 | ndk [WP_007893116_1] | -
NTPP3: Nucleoside triphosphate pyrophosphorylase (dctp) | DCTP + H2O => DCMP + H+ + Diphosphate | cytosol | 3.6.1.65 | EL147_RS03480 [WP_007894611_1] or EL147_RS02445 [WP_007895113_1] | -
NTD3: 5'-nucleotidase (dCMP) | DCMP + H2O => Deoxycytidine + Phosphate | cytosol | 3.1.3.89 | EL147_RS04570 [WP_007895292_1] | -
DCYTD: Deoxycytidine deaminase | Deoxycytidine + H+ + H2O => Deoxyuridine + Ammonium | cytosol | 3.5.4.5 | EL147_RS01290 [WP_007893088_1] | -
DURIK1: Deoxyuridine kinase (ATP:Deoxyuridine) | ATP + Deoxyuridine => ADP + DUMP + H+ | cytosol | 2.7.1.21 | EL147_RS00940 [WP_007891456_1] | -
NTD1: 5'-nucleotidase (dUMP) | DUMP + H2O => Deoxyuridine + Phosphate | cytosol | 3.1.3.89 | EL147_RS09470 [WP_007892814_1] or EL147_RS01825 [WP_007893071_1] or EL147_RS04570 [WP_007895292_1] | -
TMDS: Thymidylate synthase | DUMP + 5,10-Methylenetetrahydrofolate => 7,8-Dihydrofolate + DTMP | cytosol | 2.1.1.45 | EL147_RS10335 [WP_007894363_1] | -
DTMPK: DTMP kinase | ATP + DTMP <=> ADP + DTDP | cytosol | 2.7.4.9 | tmk [WP_007895692_1] | -
NDPK4: Nucleoside-diphosphate kinase (ATP:dTDP) | ATP + DTDP <=> ADP + DTTP | cytosol | 2.7.4.6 | ndk [WP_007893116_1] | -
NTD5: 5'-nucleotidase (dTMP) | DTMP + H2O => Phosphate + Thymidine | cytosol | 3.1.3.89 | EL147_RS09470 [WP_007892814_1] or EL147_RS01825 [WP_007893071_1] or EL147_RS04570 [WP_007895292_1] | -
TMDK1: Thymidine kinase (ATP:thymidine) | ATP + Thymidine => ADP + DTMP + H+ | cytosol | 2.7.1.21 | EL147_RS00940 [WP_007891456_1] | -
URIDK2r: Uridylate kinase (dUMP) | ATP + DUMP <=> ADP + DUDP | cytosol | 2.7.4.9 | cmk [WP_007894338_1] or tmk [WP_007895692_1] or pyrH [WP_007895800_1] | -
NDPK6: Nucleoside-diphosphate kinase (ATP:dUDP) | ATP + DUDP <=> ADP + DUTP | cytosol | 2.7.4.6 | ndk [WP_007893116_1] | -
DUTPDP: DUTP diphosphatase | DUTP + H2O => DUMP + H+ + Diphosphate | cytosol | 3.6.1.23 | EL147_RS06890 [WP_007892289_1] | -
NTPP4: Nucleoside triphosphate pyrophosphorylase (ctp) | CTP + H2O => CMP + H+ + Diphosphate | cytosol | 3.6.1.8 | EL147_RS03480 [WP_007894611_1] or EL147_RS02445 [WP_007895113_1] | -
RNTR3: Ribonucleoside triphosphate reductase  CTP | CTP + Reduced thioredoxin => DCTP + H2O + Oxidized thioredoxin | cytosol | 1.17.4.2 | EL147_RS01220 [WP_003083992_1] or nrdD [WP_007893785_1] or EL147_RS05260 [WP_007895267_1] | -
DADK: Deoxyadenylate kinase | ATP + DAMP <=> ADP + DADP | cytosol | 2.7.4.3 | EL147_RS05570 [WP_007892004_1] or EL147_RS10270 [WP_007894321_1] | -
NDPK8: Nucleoside-diphosphate kinase (ATP:dADP) | ATP + DADP <=> ADP + DATP | cytosol | 2.7.4.6 | ndk [WP_007893116_1] | -
DATPHs: DATP amine hydrolysis (spontaneous) | DATP + H+ + H2O => DITP + Ammonium | cytosol | - | none (spontaneous) | -
NTPP10: Nucleoside triphosphate pyrophosphorylase (ditp) | DITP + H2O => DIMP + H+ + Diphosphate | cytosol | 3.6.1.66 | EL147_RS08475 [WP_007894959_1] | -
NTD12: 5'-nucleotidase (dIMP) | DIMP + H2O => Deoxyinosine + Phosphate | cytosol | - | - | -
GTPHs: GTP amine hydrolysis (spontaneous) | GTP + H+ + H2O => Ammonium + XTP | cytosol | - | none (spontaneous) | -
NTPP11: Nucleoside triphosphate pyrophosphorylase (xtp) | H2O + XTP => H+ + Diphosphate + Xanthosine 5'-phosphate | cytosol | 3.6.1.66 | EL147_RS08475 [WP_007894959_1] | -
NDPK1: Nucleoside-diphosphate kinase (ATP:GDP) | ATP + GDP <=> ADP + GTP | cytosol | 2.7.4.6 | ndk [WP_007893116_1] | -
NDPK2: Nucleoside-diphosphate kinase (ATP:UDP) | ATP + UDP <=> ADP + UTP | cytosol | 2.7.4.6 | ndk [WP_007893116_1] | -
RNTR4: Ribonucleoside triphosphate reductase  UTP | Reduced thioredoxin + UTP => DUTP + H2O + Oxidized thioredoxin | cytosol | 1.17.4.2 | EL147_RS01220 [WP_003083992_1] or nrdD [WP_007893785_1] or EL147_RS05260 [WP_007895267_1] | -
NNATr: Nicotinate-nucleotide adenylyltransferase | ATP + H+ + Nicotinate D-ribonucleotide <=> Deamino-NAD+ + Diphosphate | cytosol | 2.7.7.18 | EL147_RS08275 [WP_007894856_1] | -
NTD2pp: 5'-nucleotidase (UMP) | H2O + UMP => Phosphate + Uridine | periplasm | 3.1.3.5 | EL147_RS10290 [WP_007894052_1] or aphA [WP_037598984_1] | -
NTD4: 5'-nucleotidase (CMP) | CMP + H2O => Cytidine + Phosphate | cytosol | 3.1.3.91 | EL147_RS03600 [WP_007893983_1] or EL147_RS04570 [WP_007895292_1] | -
CYTD: Cytidine deaminase | Cytidine + H+ + H2O => Ammonium + Uridine | cytosol | 3.5.4.5 | EL147_RS01290 [WP_007893088_1] | -
CYTDK1: ATP:cytidine 5'-phosphotransferase | ATP + Cytidine => ADP + CMP + H+ | cytosol | 2.7.1.48 | udk [WP_007894681_1] | -
CYTDK2: Cytidine kinase (GTP) | Cytidine + GTP => CMP + GDP + H+ | cytosol | 2.7.1.48 | udk [WP_007894681_1] | -
NTD6: 5'-nucleotidase (dAMP) | DAMP + H2O => Deoxyadenosine + Phosphate | cytosol | 3.1.3.89 | EL147_RS04570 [WP_007895292_1] | -
NTD7: 5'-nucleotidase (AMP) | AMP + H2O => Adenosine + Phosphate | cytosol | 3.1.3.5 | EL147_RS03600 [WP_007893983_1] or EL147_RS04570 [WP_007895292_1] | -
ADNK1: Adenosine kinase | Adenosine + ATP => ADP + AMP + H+ | cytosol | 2.7.1.74 | EL147_RS05240 [WP_007895671_1] | -
NTP3: Nucleoside-triphosphatase (GTP) | GTP + H2O => GDP + H+ + Phosphate | cytosol | 3.6.5.6 | rsgA [WP_007892529_1] | -
NTPP2: Nucleoside triphosphate pyrophosphorylase (gtp) | GTP + H2O => GMP + H+ + Diphosphate | cytosol | 3.6.1.8 | EL147_RS03480 [WP_007894611_1] | -
RNDR1: Ribonucleoside-diphosphate reductase (ADP) | ADP + Reduced thioredoxin => DADP + H2O + Oxidized thioredoxin | cytosol | 1.17.4.1 | trxA [WP_007892545_1] | -
RNDR2: Ribonucleoside-diphosphate reductase (GDP) | GDP + Reduced thioredoxin => DGDP + H2O + Oxidized thioredoxin | cytosol | 1.17.4.1 | trxA [WP_007892545_1] or (nrdF [WP_007894771_1] and nrdE [WP_007894803_1]) | -
DGK1: Deoxyguanylate kinase (dGMP:ATP) | ATP + DGMP <=> ADP + DGDP | cytosol | 2.7.4.8 | gmk [WP_007892971_1] | -
NDPK5: Nucleoside-diphosphate kinase (ATP:dGDP) | ATP + DGDP <=> ADP + DGTP | cytosol | 2.7.4.6 | ndk [WP_007893116_1] | -
NTPP1: Nucleoside triphosphate pyrophosphorylase (dgtp) | DGTP + H2O => DGMP + H+ + Diphosphate | cytosol | 3.6.1.19 | EL147_RS03480 [WP_007894611_1] | -
NTD8: 5'-nucleotidase (dGMP) | DGMP + H2O => Deoxyguanosine + Phosphate | cytosol | 3.1.3.89 | EL147_RS04570 [WP_007895292_1] | -
RNDR4: Ribonucleoside-diphosphate reductase (UDP) | Reduced thioredoxin + UDP => DUDP + H2O + Oxidized thioredoxin | cytosol | 1.17.4.1 | trxA [WP_007892545_1] | -
RNTR1: Ribonucleoside triphosphate reductase  ATP | ATP + Reduced thioredoxin => DATP + H2O + Oxidized thioredoxin | cytosol | 1.17.4.2 | EL147_RS01220 [WP_003083992_1] or nrdD [WP_007893785_1] or EL147_RS05260 [WP_007895267_1] | -
RNTR2: Ribonucleoside triphosphate reductase  GTP | GTP + Reduced thioredoxin => DGTP + H2O + Oxidized thioredoxin | cytosol | 1.17.4.2 | EL147_RS01220 [WP_003083992_1] or nrdD [WP_007893785_1] or EL147_RS05260 [WP_007895267_1] | -